Hydrogen sulfide biosynthesis in Candidimonas nitroreducens

Class: Sulfur metabolism. Proteins placed by automatic annotation (unreviewed entries).

Sub-pathway: hydrogen sulfide from sulfite (NADPH route)
Step 1 of 1: assimilatory sulfite reductase (NADPH) (EC 1.8.1.2). Genes: CEY11_10815 (A0A225MFN2), cysI (CEY11_10820, A0A225MFR5)
  hydrogen sulfide + 3 NADP(+) + 3 H2O = sulfite + 3 NADPH + 4 H(+) [RHEA:13801]
